Organism: Petunia axillaris
Source: MapMan bin assignment (PLAZA 5.0)

Genes assigned to this bin (1):
- Peaxi162Scf00065g01518

MapMan bin: RNA processing > RNA surveillance > exosome complex > EXO9 core complex > component RRP42
Identifier: 16.4.1.1.3
Parent bin: RNA processing > RNA surveillance > exosome complex > EXO9 core complex
